# C5-Branched dibasic acid metabolism - Streptomyces globisporus
KEGG pathway sgb00660
Organism: Streptomyces globisporus (Prokaryotes > Bacteria > Actinomycetota > Streptomyces)
The steps and any description are KEGG's general ones. This genome's genes are matched to them by orthology.
Class: Metabolism > Carbohydrate metabolism

Isoleucine biosynthesis, pyruvate => 2-oxobutanoate (module M00535, partly present):
Step 1: Pyruvate => (R)-2-Methylmalate. Reaction R07399. No gene is listed for this step.
Step 2: (R)-2-Methylmalate <=> 2-Methylmaleate. (R)-2-Methylmalate <=> 2-Methylmaleate + H2O (R03896, EC 4.2.1.35). Catalysed by 3-isopropylmalate/(R)-2-methylmalate dehydratase large subunit: WQO_25860; 3-isopropylmalate/(R)-2-methylmalate dehydratase small subunit: WQO_25865.
Step 3: 2-Methylmaleate <=> D-erythro-3-Methylmalate. 2-Methylmaleate + H2O <=> D-erythro-3-Methylmalate (R03898, EC 4.2.1.35). Catalysed by 3-isopropylmalate/(R)-2-methylmalate dehydratase large subunit: WQO_25860; 3-isopropylmalate/(R)-2-methylmalate dehydratase small subunit: WQO_25865.
Step 4: D-erythro-3-Methylmalate <=> 2-Oxobutanoate. 2-Oxobutanoate + CO2 + NADH + H+ <=> D-erythro-3-Methylmalate + NAD+ (R00994, EC 1.1.1.85). Catalysed by 3-isopropylmalate dehydrogenase: WQO_25545.

Further reactions:
  Pyruvate => (S)-2-Acetolactate. (S)-2-Acetolactate + CO2 <=> 2 Pyruvate (R00226, EC 2.2.1.6). Catalysed by acetolactate synthase I/II/III large subunit: WQO_11565, WQO_25480, WQO_33435; acetolactate synthase I/III small subunit: WQO_25485.
  Itaconate <=> Itaconyl-CoA. ATP + Itaconate + CoA <=> ADP + Orthophosphate + Itaconyl-CoA (R02404, EC 6.2.1.5). Catalysed by succinyl-CoA synthetase alpha subunit: WQO_21965; succinyl-CoA synthetase beta subunit: WQO_21960.
  Itaconyl-CoA <=> Itaconate. Succinyl-CoA + Itaconate <=> Succinate + Itaconyl-CoA (R02407, EC 2.8.3.-). Catalysed by itaconate CoA-transferase: WQO_06375.
  (S)-2-Methylmalate <=> (3S)-Citramalyl-CoA. Succinyl-CoA + (S)-2-Methylmalate <=> Succinate + (3S)-Citramalyl-CoA (R03154, EC 2.8.3.22). Catalysed by itaconate CoA-transferase: WQO_06375.
